Phytohormone action > salicylic acid > perception and signal transduction
Eucalyptus grandis, MapMan bin assignment (PLAZA 5.0)

Identifier: 11.8.2
Parent bin: Phytohormone action > salicylic acid
Child terms with annotated genes: Phytohormone action > salicylic acid > perception and signal transduction > receptor protein (NPR3/4) (2); Phytohormone action > salicylic acid > perception and signal transduction > receptor protein (NPR1) (2)

Phytohormone action > salicylic acid > perception and signal transduction > receptor protein (NPR3/4) (2):
- LOC104442334 (BTB/POZ domain and ankyrin repeat-containing protein NPR1)
- LOC104444621 (BTB/POZ domain and ankyrin repeat-containing protein NPR1)

Phytohormone action > salicylic acid > perception and signal transduction > receptor protein (NPR1) (2):
LOC104436466, LOC104438079
